L-threonine degradation via oxydo-reductase pathway in Paraburkholderia phenazinium

Class: Amino-acid degradation. Proteins placed by automatic annotation (unreviewed entries).

Sub-pathway: glycine from L-threonine
Step 1 of 2: L-threonine 3-dehydrogenase (EC 1.1.1.103). Genes: tdh (SAMN05444165_0323, A0A1N6FPY6)
  L-threonine + NAD(+) = (2S)-2-amino-3-oxobutanoate + NADH + H(+) [RHEA:13161]
Step 2 of 2: glycine C-acetyltransferase (EC 2.3.1.29). Genes: kbl (SAMN05444165_0322, A0A1N6FPT0)
  glycine + acetyl-CoA = (2S)-2-amino-3-oxobutanoate + CoA [RHEA:20736]
